Wybutosine-tRNA(Phe) biosynthesis in Eptatretus burgeri

Class: tRNA modification. Proteins placed by automatic annotation (unreviewed entries).

Member: tRNA(Phe) 7-[(3-amino-3-carboxypropyl)-4-demethylwyosine(37)-N(4)]-methyltransferase (EC 2.1.1.282). Genes: ENSEBUG00000014020.1 (A0A8C4WZP9)
  4-demethyl-7-[(3S)-3-amino-3-carboxypropyl]wyosine(37) in tRNA(Phe) + S-adenosyl-L-methionine = 7-[(3S)-3-amino-3-carboxypropyl]wyosine(37) in tRNA(Phe) + S-adenosyl-L-homocysteine + H(+) [RHEA:36635]
Member: tRNA(Phe) [7-(3-amino-3-carboxypropyl)wyosine(37)-O]-methyltransferase (EC 2.1.1.290); tRNA(Phe) {7-[3-amino-3-(methoxycarbonyl)propyl]wyosine(37)-N}-methoxycarbonyltransferase (EC 2.3.1.231). Genes: ENSEBUG00000011934.1 (A0A8C4QQS5)
  7-[(3S)-3-amino-3-carboxypropyl]wyosine(37) in tRNA(Phe) + S-adenosyl-L-methionine = 7-[(3S)-(3-amino-3-methoxycarbonyl)propyl]wyosine(37) in tRNA(Phe) + S-adenosyl-L-homocysteine [RHEA:36903]
  7-[(3S)-(3-amino-3-methoxycarbonyl)propyl]wyosine(37) in tRNA(Phe) + S-adenosyl-L-methionine + CO2 = wybutosine(37) in tRNA(Phe) + S-adenosyl-L-homocysteine + 2 H(+) [RHEA:37119]
Other members. Genes: ENSEBUG00000004494.1 (A0A8C4NNW0)
